Organism: Equus caballus

Ligands in cell-cell communication lists:
1. NGF: listed by ConnectomeDB2025; inferred from the human pair; PMID 30061605

Receptor: SORCS2